A KEGG organism pathway
Organism: Moraxella sp. FZFQ2102 (Prokaryotes > Bacteria > other Gammaproteobacteria > Moraxella)
The steps and any description are KEGG's general ones. This genome's genes are matched to them by orthology.

Reaction sequence 1 (genes listed for only part of it):
(1) L-Tyrosine <=> 3-(4-Hydroxyphenyl)pyruvate. L-Tyrosine + 2-Oxoglutarate <=> 3-(4-Hydroxyphenyl)pyruvate + L-Glutamate (R00734, EC 2.6.1.57, 2.6.1.9). Catalysed by histidinol-phosphate aminotransferase: hisC (NGM44_04425); aromatic-amino-acid transaminase: NGM44_05335.
(2) 3-(4-Hydroxyphenyl)pyruvate => Homogentisate. 3-(4-Hydroxyphenyl)pyruvate + Oxygen <=> Homogentisate + CO2 (R02521, EC 1.13.11.27). Catalysed by 4-hydroxyphenylpyruvate dioxygenase: hppD (NGM44_00235).
(3) Homogentisate => 4-Maleylacetoacetate. Reaction R02519. No gene is listed for this step.
(4) 4-Maleylacetoacetate <=> 4-Fumarylacetoacetate (R03181, EC 5.2.1.2). Catalysed by maleylacetoacetate isomerase: maiA (NGM44_00220).
(5) 4-Fumarylacetoacetate => Acetoacetate + Fumarate. Acetoacetate + Fumarate <=> 4-Fumarylacetoacetate + H2O (R01364, EC 3.7.1.2). Catalysed by fumarylacetoacetate (FAA) hydrolase: NGM44_10655.

Further reactions:
* 5-Carboxymethyl-2-hydroxymuconate <=> 5-Carboxy-2-oxohept-3-enedioate (R04379, EC 5.3.3.10). Catalysed by 5-carboxymethyl-2-hydroxymuconate isomerase: NGM44_00805.
* 2,5-Dihydroxybenzoate => Maleylpyruvate. 2,5-Dihydroxybenzoate + Oxygen <=> Maleylpyruvate (R02656, EC 1.13.11.4). Catalysed by gentisate 1,2-dioxygenase: NGM44_08325.
* Maleylpyruvate <=> 3-Fumarylpyruvate (R03868, EC 5.2.1.4). Catalysed by maleylpyruvate isomerase: maiA (NGM44_08330).
* 3-Fumarylpyruvate => Pyruvate + Fumarate. 3-Fumarylpyruvate + H2O <=> Fumarate + Pyruvate (R01085, EC 3.7.1.20). Catalysed by fumarylpyruvate hydrolase: NGM44_08335.
* Succinate semialdehyde => Succinate. Succinate semialdehyde + NAD+ + H2O <=> Succinate + NADH + H+ (R00713, EC 1.2.1.16). Catalysed by succinate-semialdehyde dehydrogenase / glutarate-semialdehyde dehydrogenase: NGM44_04130.
* Succinate semialdehyde => Succinate. Succinate semialdehyde + NADP+ + H2O <=> Succinate + NADPH + H+ (R00714, EC 1.2.1.16, 1.2.1.79). Catalysed by succinate-semialdehyde dehydrogenase / glutarate-semialdehyde dehydrogenase: NGM44_04130.
* 3,4-Dihydroxyphenylethyleneglycol <=> 3,4-Dihydroxymandelaldehyde. 3,4-Dihydroxyphenylethyleneglycol + NAD+ <=> 3,4-Dihydroxymandelaldehyde + NADH + H+ (R04880, EC 1.1.1.1). Catalysed by alcohol dehydrogenase: NGM44_00265.

This pathway is Tyrosine metabolism - Moraxella sp. FZFQ2102.
KEGG pathway mora00350
Class: Metabolism > Amino acid metabolism
